Peptidoglycan biosynthesis - Mesoterricola sediminis
KEGG pathway msea00550
Organism: Mesoterricola sediminis (Prokaryotes > Bacteria > Acidobacteriota > Mesoterricola)
Genes are placed on KEGG's reference pathway by orthology. The organism may not use every step.
Class: Metabolism > Glycan biosynthesis and metabolism

[Reactions]
* UDP-N-acetyl-alpha-D-glucosamine => UDP-N-acetyl-3-(1-carboxyvinyl)-D-glucosamine. Phosphoenolpyruvate + UDP-N-acetyl-alpha-D-glucosamine <=> UDP-N-acetyl-3-(1-carboxyvinyl)-D-glucosamine + Orthophosphate (R00660, EC 2.5.1.7). Catalysed by UDP-N-acetylglucosamine 1-carboxyvinyltransferase: murA (METESE_03460).
* UDP-N-acetyl-3-(1-carboxyvinyl)-D-glucosamine => UDP-N-acetylmuramate. UDP-N-acetylmuramate + NAD+ <=> UDP-N-acetyl-3-(1-carboxyvinyl)-D-glucosamine + NADH + H+ (R03191, EC 1.3.1.98). Catalysed by UDP-N-acetylmuramate dehydrogenase: murB (METESE_31870).
* UDP-N-acetylmuramate => UDP-N-acetylmuramoyl-L-alanine. ATP + UDP-N-acetylmuramate + L-Alanine <=> ADP + Orthophosphate + UDP-N-acetylmuramoyl-L-alanine (R03193, EC 6.3.2.8). Catalysed by UDP-N-acetylmuramate--alanine ligase: murC (METESE_09000), METESE_15820.
* UDP-N-acetylmuramoyl-L-alanine => UDP-N-acetylmuramoyl-L-alanyl-D-glutamate. ATP + UDP-N-acetylmuramoyl-L-alanine + D-Glutamate <=> ADP + Orthophosphate + UDP-N-acetylmuramoyl-L-alanyl-D-glutamate (R02783, EC 6.3.2.9). Catalysed by UDP-N-acetylmuramoylalanine--D-glutamate ligase: murD (METESE_15810).
* UDP-N-acetylmuramoyl-L-alanyl-gamma-D-glutamyl-L-lysine + D-Alanyl-D-alanine => UDPMurNAc(oyl-L-Ala-D-gamma-Glu-L-Lys-D-Ala-D-Ala). ATP + UDP-N-acetylmuramoyl-L-alanyl-gamma-D-glutamyl-L-lysine + D-Alanyl-D-alanine <=> ADP + Orthophosphate + UDPMurNAc(oyl-L-Ala-D-gamma-Glu-L-Lys-D-Ala-D-Ala) (R04573, EC 6.3.2.10). Catalysed by UDP-N-acetylmuramoyl-tripeptide--D-alanyl-D-alanine ligase: murF (METESE_15780).
* UDPMurNAc(oyl-L-Ala-D-gamma-Glu-L-Lys-D-Ala-D-Ala) + di-trans,poly-cis-Undecaprenyl phosphate => MurAc(oyl-L-Ala-D-gamma-Glu-L-Lys-D-Ala-D-Ala)-diphospho-undecaprenol. UDPMurNAc(oyl-L-Ala-D-gamma-Glu-L-Lys-D-Ala-D-Ala) + di-trans,poly-cis-Undecaprenyl phosphate <=> UMP + MurAc(oyl-L-Ala-D-gamma-Glu-L-Lys-D-Ala-D-Ala)-diphospho-undecaprenol (R05629, EC 2.7.8.13). Catalysed by phospho-N-acetylmuramoyl-pentapeptide-transferase: mraY (METESE_15790).
* MurAc(oyl-L-Ala-D-gamma-Glu-L-Lys-D-Ala-D-Ala)-diphospho-undecaprenol => Undecaprenyl-diphospho-N-acetylmuramoyl-(N-acetylglucosamine)-L-alanyl-gamma-D-glutamyl-L-lysyl-D-alanyl-D-alanine. MurAc(oyl-L-Ala-D-gamma-Glu-L-Lys-D-Ala-D-Ala)-diphospho-undecaprenol + UDP-N-acetyl-alpha-D-glucosamine <=> Undecaprenyl-diphospho-N-acetylmuramoyl-(N-acetylglucosamine)-L-alanyl-gamma-D-glutamyl-L-lysyl-D-alanyl-D-alanine + UDP (R05662, EC 2.4.1.227). Catalysed by UDP-N-acetylglucosamine--N-acetylmuramyl-(pentapeptide) pyrophosphoryl-undecaprenol N-acetylglucosamine transferase: murG (METESE_14720).
* UDP-N-acetylmuramoyl-L-alanyl-D-glutamate => UDP-N-acetylmuramoyl-L-alanyl-gamma-D-glutamyl-meso-2,6-diaminopimelate. ATP + UDP-N-acetylmuramoyl-L-alanyl-D-glutamate + meso-2,6-Diaminoheptanedioate <=> ADP + Orthophosphate + UDP-N-acetylmuramoyl-L-alanyl-gamma-D-glutamyl-meso-2,6-diaminopimelate (R02788, EC 6.3.2.13). Catalysed by UDP-N-acetylmuramoyl-L-alanyl-D-glutamate--2,6-diaminopimelate ligase: murE (METESE_15770).
* UDP-N-acetylmuramoyl-L-alanyl-gamma-D-glutamyl-meso-2,6-diaminopimelate + D-Alanyl-D-alanine => UDP-N-acetylmuramoyl-L-alanyl-D-glutamyl-6-carboxy-L-lysyl-D-alanyl-D-alanine. ATP + UDP-N-acetylmuramoyl-L-alanyl-gamma-D-glutamyl-meso-2,6-diaminopimelate + D-Alanyl-D-alanine <=> ADP + Orthophosphate + UDP-N-acetylmuramoyl-L-alanyl-D-glutamyl-6-carboxy-L-lysyl-D-alanyl-D-alanine (R04617, EC 6.3.2.10). Catalysed by UDP-N-acetylmuramoyl-tripeptide--D-alanyl-D-alanine ligase: murF.
* UDP-N-acetylmuramoyl-L-alanyl-D-glutamyl-6-carboxy-L-lysyl-D-alanyl-D-alanine + di-trans,poly-cis-Undecaprenyl phosphate => Undecaprenyl-diphospho-N-acetylmuramoyl-L-alanyl-D-glutamyl-meso-2,6-diaminopimeloyl-D-alanyl-D-alanine. UDP-N-acetylmuramoyl-L-alanyl-D-glutamyl-6-carboxy-L-lysyl-D-alanyl-D-alanine + di-trans,poly-cis-Undecaprenyl phosphate <=> UMP + Undecaprenyl-diphospho-N-acetylmuramoyl-L-alanyl-D-glutamyl-meso-2,6-diaminopimeloyl-D-alanyl-D-alanine (R05630, EC 2.7.8.13). Catalysed by phospho-N-acetylmuramoyl-pentapeptide-transferase: mraY.
* Undecaprenyl-diphospho-N-acetylmuramoyl-L-alanyl-D-glutamyl-meso-2,6-diaminopimeloyl-D-alanyl-D-alanine => Undecaprenyl-diphospho-N-acetylmuramoyl-(N-acetylglucosamine)-L-alanyl-D-glutamyl-meso-2,6-diaminopimeloyl-D-alanyl-D-alanine. Undecaprenyl-diphospho-N-acetylmuramoyl-L-alanyl-D-glutamyl-meso-2,6-diaminopimeloyl-D-alanyl-D-alanine + UDP-N-acetyl-alpha-D-glucosamine <=> Undecaprenyl-diphospho-N-acetylmuramoyl-(N-acetylglucosamine)-L-alanyl-D-glutamyl-meso-2,6-diaminopimeloyl-D-alanyl-D-alanine + UDP (R05032, EC 2.4.1.227). Catalysed by UDP-N-acetylglucosamine--N-acetylmuramyl-(pentapeptide) pyrophosphoryl-undecaprenol N-acetylglucosamine transferase: murG.
* UDP-N-acetyl-3-(1-carboxyvinyl)-D-glucosamine => UDP-N-acetylmuramate. UDP-N-acetylmuramate + NADP+ <=> UDP-N-acetyl-3-(1-carboxyvinyl)-D-glucosamine + NADPH + H+ (R03192, EC 1.3.1.98). Catalysed by UDP-N-acetylmuramate dehydrogenase: murB.
* D-Alanine <=> D-Alanyl-D-alanine. ATP + 2 D-Alanine <=> ADP + Orthophosphate + D-Alanyl-D-alanine (R01150, EC 6.3.2.4). Catalysed by D-alanine-D-alanine ligase: ddl (METESE_13140).
* trans,trans-Farnesyl diphosphate => di-trans,poly-cis-Undecaprenyl diphosphate. trans,trans-Farnesyl diphosphate + 8 Isopentenyl diphosphate <=> di-trans,poly-cis-Undecaprenyl diphosphate + 8 Diphosphate (R06447, EC 2.5.1.31). Catalysed by undecaprenyl diphosphate synthase: METESE_34360.
* di-trans,poly-cis-Undecaprenyl diphosphate => di-trans,poly-cis-Undecaprenyl phosphate. di-trans,poly-cis-Undecaprenyl diphosphate + H2O <=> di-trans,poly-cis-Undecaprenyl phosphate + Orthophosphate (R05627, EC 3.6.1.27). Catalysed by undecaprenyl-diphosphatase: uppP (METESE_18460).

[Other genes on the map]
* mtgA (METESE_06080): monofunctional biosynthetic peptidoglycan transglycosylase [K03814; EC 2.4.99.28]
* METESE_16130: penicillin-binding protein [K05366; EC 2.4.99.28, 3.4.16.4]
* METESE_30500: penicillin-binding protein 1A [K21464; EC 2.4.99.28, 3.4.16.4]
* ftsW (METESE_20250): stage V sporulation protein E [K03588; EC 2.4.99.28]
* mrdB (METESE_32680): rod shape-determining protein RodA [K05837; EC 2.4.99.28]
* mrdA (METESE_32670): penicillin-binding protein 2 [K05515; EC 3.4.16.4]
* ftsI (METESE_15760): penicillin-binding protein [K03587; EC 3.4.16.4]
* dacB (METESE_26840): peptidase M15 [K07259; EC 3.4.16.4, 3.4.21.-]
